Organism: Brassica rapa
Source: MapMan bin assignment (PLAZA 5.0)

Genes assigned to this bin (1):
- BraA04t16635Z

MapMan bin: Cell cycle organisation > mitosis and meiosis > chromosome segregation > kinetochore proteins > center kinetochore protein (Mis12)
Identifier: 13.3.2.3.3
Parent bin: Cell cycle organisation > mitosis and meiosis > chromosome segregation > kinetochore proteins
